Malonyl-CoA biosynthesis in Microvirga tunisiensis

Class: Lipid metabolism. Proteins placed by automatic annotation (unreviewed entries).

Sub-pathway: malonyl-CoA from acetyl-CoA
Step 1 of 1: biotin carboxylase (EC 6.3.4.14). Genes: accC (FS320_17135, A0A5N7ML70)
  N(6)-biotinyl-L-lysyl-[protein] + hydrogencarbonate + ATP = N(6)-carboxybiotinyl-L-lysyl-[protein] + ADP + phosphate + H(+) [RHEA:13501]
Step 1 of 1: acetyl-CoA carboxytransferase (EC 2.1.3.15). Genes: accD (FS320_03915, A0A5N7MC13), accA (FS320_23700, A0A5N7MMG6), accD (FS320_33205, A0A5N7MT22), accD (FS320_40120, A0A5N7N7B3)
  N(6)-carboxybiotinyl-L-lysyl-[protein] + acetyl-CoA = N(6)-biotinyl-L-lysyl-[protein] + malonyl-CoA [RHEA:54728]
